Organism: Brassica napus
Source: MapMan bin assignment (PLAZA 5.0)

Cysteine desulfurase component NFS2 (1):
C05p06600

Component (2):
A01p17770 C01p22490

Cysteine desulfurase activator component (7):
A10p08480, C06p42100, C09p38860, A07p34380, C02p23540, A02p14510, C06p42160

MapMan bin: Coenzyme metabolism > iron-sulfur cluster assembly machinery > plastidial SUF system > assembly phase > SUF-SE sulfur transfer complex
Identifier: 7.11.1.1.2
Parent bin: Coenzyme metabolism > iron-sulfur cluster assembly machinery > plastidial SUF system > assembly phase
Child terms with annotated genes: Coenzyme metabolism > iron-sulfur cluster assembly machinery > plastidial SUF system > assembly phase > SUF-SE sulfur transfer complex > cysteine desulfurase component NFS2 (1); Coenzyme metabolism > iron-sulfur cluster assembly machinery > plastidial SUF system > assembly phase > SUF-SE sulfur transfer complex > component SUF-E1 (2); Coenzyme metabolism > iron-sulfur cluster assembly machinery > plastidial SUF system > assembly phase > SUF-SE sulfur transfer complex > cysteine desulfurase activator component SUF-E2/3 (7)
